Pkn3
Organism: Mus musculus (translated from human by orthology)
Identifier: Q8K045
Protein name: Serine/threonine-protein kinase N3

Regulation collected from pathway and interaction resources:
- Pkn3 (Serine/threonine-protein kinase N3) acts on Pkn3 [HPRD, HPRD-phos, iPTMnet; PMID 17192257, 18669648, 18691976, 19651622]
- Bcar1 (Breast cancer anti-estrogen resistance protein 1) activates Pkn3 [SIGNOR; PMID 30422386]
- Signalling regulators without a cited paper, each activates Pkn3: Pdk1, Pdpk1 [KEGG]
- Binding partners, no direction known: Krt31 [HINT, HuRI, IntAct; PMID 33961781, 32296183]; Krt33a [HINT, HuRI, IntAct; PMID 33961781, 32296183]; Krt33b [HINT, HuRI, IntAct; PMID 33961781, 32296183]; Krt34 [HINT, HuRI, IntAct; PMID 33961781, 32296183]